A KEGG organism pathway
Organism: Devosia oryziradicis (Prokaryotes > Bacteria > Alphaproteobacteria > Devosia)
Projected from a reference pathway through KEGG orthologs, so not all of it need apply to this organism.

Reactions:
- di-trans,poly-cis-Undecaprenyl diphosphate => di-trans,poly-cis-Undecaprenyl phosphate. di-trans,poly-cis-Undecaprenyl diphosphate + H2O <=> di-trans,poly-cis-Undecaprenyl phosphate + Orthophosphate (R05627, EC 3.6.1.27). Catalysed by undecaprenyl-diphosphatase: JI749_02170.

The pathway described above: Teichoic acid biosynthesis - Devosia oryziradicis
KEGG pathway doy00552
Class: Metabolism > Glycan biosynthesis and metabolism
